Organism: Rattus norvegicus (translated from human by orthology)
Evidence: text mining, prediction, high-throughput screens or automatic expansion of pathway diagrams; not curated as such by hand

Text-mined or predicted regulation:
Barx2 induces transcription of [this gene product] [ExTRI, GEREDB; PMID 11585719, 15034005]
A6K0P9 induces transcription of [this gene product] [GEREDB; PMID 9126293]
Transcription factors without a cited paper, each regulates transcription of [this gene product]: A0A8I5ZMQ8, Egr1, Esr1, Foxa1, Gata2, Gata3, Hnf4a, Prdm14, Tal1, Tfap2c [PAZAR, DoRothEA confidence D]; A0A8I6GBK7, Pax8, Pou4f2, Tead2, Zfp1007l1, Zfp273l-ps1 [ReMap, DoRothEA confidence D]

Target: A6KJN4
Identifier: A6KJN4